Urate degradation in Athene cunicularia

Class: Purine metabolism. Proteins placed by automatic annotation (unreviewed entries).

Sub-pathway: (S)-allantoin from urate
Step 1 of 3: factor independent urate hydroxylase (EC 1.7.3.3). Genes: LOC113482838 (A0A663MEW0)
  urate + O2 + H2O = 5-hydroxyisourate + H2O2 [RHEA:21368]
